Organism: Paenibacillus glucanolyticus. Proteins placed by automatic annotation (unreviewed entries).

Member: acyl phosphate:glycerol-3-phosphate acyltransferase (EC 2.3.1.275). Genes: plsY (AWU65_20110, A0A163LEY6)
  an acyl phosphate + sn-glycerol 3-phosphate = a 1-acyl-sn-glycero-3-phosphate + phosphate [RHEA:34075]
Member: phosphate acyltransferase (EC 2.3.1.274). Genes: plsX (AWU65_27300, A0A163EGC6)
  a fatty acyl-[ACP] + phosphate = an acyl phosphate + holo-[ACP] [RHEA:42292]

Pathway: phospholipid metabolism (lipid metabolism) in Paenibacillus glucanolyticus.
